Organism: Anthocerotibacter panamensis C109, genome GCF_018389385.1 (Cyanobacteriota); 6 of 9 orthologous groups of one pathway present.

- FolE, GTP cyclohydrolase I (COG0302; EC 3.5.4.16): IL331_RS01750 (WP_245395681.1, 184 aa)
- PhoA, Alkaline phosphatase (COG1785; EC 3.1.3.1): IL331_RS05425 (WP_218082105.1, 783 aa)
- FolB, Dihydroneopterin aldolase (COG1539; EC 4.1.2.25): IL331_RS01730 (WP_218081425.1, 125 aa)
- FolK, 7,8-dihydro-6-hydroxymethylpterin-pyrophosphokinase (COG0801; EC 2.7.6.3): IL331_RS05800 (WP_218082175.1, 167 aa)
- FolP, Dihydropteroate synthase (COG0294; EC 2.5.1.15): IL331_RS09320 (WP_218082833.1, 268 aa)
- FolC, Folylpolyglutamate synthase/Dihydrofolate synthase (COG0285; EC 6.3.2.12;EC 6.3.2.17): IL331_RS17005 (WP_218080553.1, 413 aa)
Not found in this genome: FolE2 (COG1469), NIF3 (COG0327), FolA (COG0262)

Pathway or system: Folate biosynthesis.
